AGORA2 Escherichia coli IMT2125: Glycine, serine, alanine, and threonine metabolism
Organism: Escherichia coli IMT2125
21 reactions and 26 genes.

1. Aminoacetone:Oxygen Oxidoreductase (Deaminating) (Flavin-Containing), EC 1.4.3.21, 1.4.3.4, 1.4.3.6
   ammonioacetone + H2O + O2 → Hydrogen peroxide + methylglyoxal + Ammonium  (cytosol)
   Genes: BN17_RS14735
   Rhea 28189; KEGG R02529; MetaNetX MNXR95149

2. aspartate kinase, irreversible
   L-aspartate + ATP → 4-Phospho-L-aspartate + ADP  (cytosol)
   Genes: 562.1188.1.peg or 562.1188.4201.peg or 562.1188.4292.peg

3. aspartate-semialdehyde dehydrogenase, EC 1.2.1.11
   L-Aspartate 4-semialdehyde + NADP+ + phosphate ⇌ 4-Phospho-L-aspartate + H+ + NADPH  (cytosol)
   Genes: 562.1188.2422_2.peg or 562.1188.3666_2.peg
   MetaNetX MNXR832

4. choline dehydrogenase, EC 1.1.1.-, 1.1.1.1
   Choline + NAD+ → betaine aldehyde + H+ + NADH  (cytosol)
   Genes: BN17_RS19790
   Rhea 33054; KEGG R08557; MetaNetX MNXR96697

5. betaine-aldehyde dehydrogenase, EC 1.2.1.8
   betaine aldehyde + H2O + NAD+ → glycine betaine + 2 H+ + NADH  (cytosol)
   Genes: BN17_RS19785
   Rhea 15308; KEGG R02565; MetaNetX MNXR96237

6. betaine-aldehyde dehydrogenase, EC 1.2.1.8
   betaine aldehyde + H2O + NADP+ → glycine betaine + 2 H+ + NADPH  (cytosol)
   Genes: BN17_RS19785
   Rhea 30070; KEGG R02566; MetaNetX MNXR96238

7. homoserine dehydrogenase (NADH), EC 1.1.1.3
   L-homoserine + NAD+ ⇌ L-Aspartate 4-semialdehyde + H+ + NADH  (cytosol)
   Genes: 562.1188.1_1.peg or 562.1188.4201_1.peg
   MetaNetX MNXR3044

8. homoserine dehydrogenase (NADPH), EC 1.1.1.3
   L-homoserine + NADP+ ⇌ L-Aspartate 4-semialdehyde + H+ + NADPH  (cytosol)
   Genes: 562.1188.1.peg or 562.1188.4201.peg
   MetaNetX MNXR3045

9. homoserine kinase, EC 2.7.1.39
   ATP + L-homoserine → ADP + H+ + O-phosphonato-L-homoserine(2-)  (cytosol)
   Genes: 562.1188.2_6.peg
   Rhea 13988; KEGG R01771; MetaNetX MNXR100737

10. Threonine Synthase, EC 4.2.3.1
   H2O + O-phosphonato-L-homoserine(2-) → phosphate + L-threonine  (cytosol)
   Genes: 562.1188.3.peg
   KEGG R01466; MetaNetX MNXR104846

11. Threonine aldolase
   L-threonine → Acetaldehyde + Glycine  (cytosol)
   Genes: 562.1188.918.peg

12. glycine-cleavage complex, EC 1.4.4.2
   Glycine + H+ + Lipoylprotein → S-Aminomethyldihydrolipoylprotein + CO2  (cytosol)
   Genes: BN17_RS07380
   MetaNetX MNXR55549

13. glycine cleavage complex, EC 2.1.2.10
   S-Aminomethyldihydrolipoylprotein + 5,6,7,8-Tetrahydrofolate → Dihydrolipolprotein + 5,10-Methylenetetrahydrofolate + Ammonium  (cytosol)
   Genes: BN17_RS07370 and BN17_RS07375
   MetaNetX MNXR82977

14. glycine-cleavage complex, EC 1.8.1.4
   Dihydrolipolprotein + NAD+ → H+ + Lipoylprotein + NADH  (cytosol)
   Genes: BN17_RS20745 or (BN17_RS07375 and BN17_RS07380) or (unknown gene and BN17_RS07375 and unknown gene)
   MetaNetX MNXR2572

15. Glycine Hydroxymethyltransferase, Reversible, EC 2.1.2.1
   L-serine + 5,6,7,8-Tetrahydrofolate ⇌ Glycine + H2O + 5,10-Methylenetetrahydrofolate  (cytosol)
   Genes: 562.1188.2645.peg
   Rhea 15484; KEGG R00945; MetaNetX MNXR100142

16. glycine C-acetyltransferase, EC 2.3.1.29
   Acetyl-CoA + Glycine ⇌ L-2-amino-3-oxobutanoic acid + CoA  (cytosol)
   Genes: 562.1188.3192_5.peg or 562.1188.3868_4.peg
   MetaNetX MNXR69171

17. L-threonine dehydrogenase, EC 1.1.1.103
   NAD+ + L-threonine → L-2-amino-3-oxobutanoic acid + H+ + NADH  (cytosol)
   Genes: 562.1188.3867.peg
   MetaNetX MNXR69968

18. L-Threonine Deaminase, EC 4.3.1.19
   L-threonine → 2-Oxobutanoate + Ammonium  (cytosol)
   Genes: 562.1188.3347_2.peg or 562.1188.4024_3.peg
   KEGG R00996; MetaNetX MNXR104714

19. Phosphoserine Transaminase, EC 2.6.1.52
   3-phosphonatooxypyruvate(3-) + L-glutamate → 2-Oxoglutarate + O-Phospho-L-serine  (cytosol)
   Genes: 562.1188.995_2.peg
   Rhea 14332; KEGG R04173; MetaNetX MNXR103225

20. Phosphoserine Phosphatase (L-Serine), EC 3.1.3.3
   H2O + O-Phospho-L-serine → phosphate + L-serine  (cytosol)
   Genes: 562.1188.4718_4.peg
   Rhea 21211; KEGG R00582; MetaNetX MNXR103260

21. d_Serine deaminase, EC 4.3.1.18
   D-serine → Ammonium + Pyruvate  (cytosol)
   Genes: BN17_RS10250
   MetaNetX MNXR84189

Genes: BN17_RS14735, 562.1188.2422_2.peg, 562.1188.3666_2.peg, 562.1188.1.peg, 562.1188.4201.peg, 562.1188.4292.peg, BN17_RS19785, BN17_RS19790, BN17_RS07380, BN17_RS07370, BN17_RS07375, BN17_RS20745, 562.1188.2645.peg, 562.1188.3192_5.peg, 562.1188.3868_4.peg, 562.1188.1_1.peg, 562.1188.4201_1.peg, 562.1188.2_6.peg, 562.1188.995_2.peg, 562.1188.4718_4.peg, BN17_RS10250, 562.1188.918.peg, 562.1188.3867.peg, 562.1188.3347_2.peg, 562.1188.4024_3.peg, 562.1188.3.peg